Cagra.0050s0048 targets
Capsella grandiflora, PlantRegMap

Method: promoter motif matches that lie in conserved elements or pass the FunTFBS conservation filter

Targets with a functional binding site (FunTFBS) (2):
Cagra.0218s0002, Cagra.1772s0022

Targets with a motif in a conserved element (106):
Cagra.2849s0012, Cagra.1383s0019, Cagra.3706s0004, Cagra.2662s0010, Cagra.13489s0003, Cagra.0434s0047, Cagra.1642s0029, Cagra.0568s0158, Cagra.1361s0054, Cagra.7793s0005, Cagra.0686s0029, Cagra.1226s0086, Cagra.0090s0020, Cagra.0053s0015, Cagra.1968s0091, Cagra.1508s0052, Cagra.2849s0011, Cagra.2420s0008, Cagra.6777s0012, Cagra.0537s0019, Cagra.1642s0064, Cagra.2306s0037, Cagra.1671s0353, Cagra.1822s0034, Cagra.6622s0014,
Cagra.1671s0087, Cagra.1211s0001, Cagra.2238s0099, Cagra.7094s0024, Cagra.0891s0059, Cagra.2252s0016, Cagra.1415s0013, Cagra.9553s0007, Cagra.1671s0242, Cagra.0450s0015, Cagra.5118s0024, Cagra.0090s0019, Cagra.0456s0004, Cagra.3517s0053, Cagra.6357s0007, Cagra.2098s0073, Cagra.3527s0024, Cagra.0216s0009, Cagra.0612s0095, Cagra.1111s0004, Cagra.22718s0003, Cagra.1225s0025, Cagra.9380s0003, Cagra.0558s0013, Cagra.2248s0003,
Cagra.8563s0005, Cagra.2238s0076, Cagra.0001s0004, Cagra.8586s0006, Cagra.1361s0053, Cagra.0686s0011, Cagra.2897s0021, Cagra.0753s0018, Cagra.4909s0004, Cagra.0537s0020, Cagra.0594s0008, Cagra.0645s0024, Cagra.0568s0112, Cagra.0342s0054, Cagra.4237s0017, Cagra.1696s0017, Cagra.2252s0010, Cagra.1189s0027, Cagra.3434s0001, Cagra.1365s0094, Cagra.1957s0007, Cagra.1383s0018, Cagra.8477s0008, Cagra.0342s0028, Cagra.23502s0005,
Cagra.0686s0004, Cagra.1317s0074, Cagra.2315s0010, Cagra.6160s0029, Cagra.2098s0072, Cagra.2494s0016, Cagra.6942s0035, Cagra.6008s0001, Cagra.0812s0025, Cagra.0812s0009, Cagra.2240s0037, Cagra.0596s0016, Cagra.3519s0005, Cagra.2991s0010, Cagra.1508s0051, Cagra.6745s0002, Cagra.5120s0005, Cagra.1398s0012, Cagra.0062s0027, Cagra.4237s0016, Cagra.1597s0003, Cagra.1961s0053, Cagra.0925s0010, Cagra.0891s0058, Cagra.8551s0006,
Cagra.0096s0068, Cagra.0609s0005, Cagra.23502s0004, Cagra.0050s0111, Cagra.7053s0011, Cagra.3217s0005
